Cell division > cytokinesis > phragmoplast microtubule organization > regulatory protein (Kinesin-12) of phragmoplast integrity
Marchantia polymorpha, MapMan bin assignment (MapMan store resource 538)

Identifier: 13.4.3.7
Parent bin: Cell division > cytokinesis > phragmoplast microtubule organization

Genes assigned to this bin (1):
- mapoly0029s0045
